A KEGG organism pathway
Organism: Paenibacillus spongiae (Prokaryotes > Bacteria > Bacilli > Paenibacillus)
Genes are placed on KEGG's reference pathway by orthology. The organism may not use every step.

Interactions and regulation (reference wiring, genes placed by orthology):
- Key: -> activation, -| inhibition, => induced expression, =| repressed expression, --- binding, -+- dissociation, ..> indirect effect, -/- lost interaction, ... state change.
- L1F29_01265 [spo0F]/L1F29_19445 [spo0F] -> spo0A (phosphorylation)

Genes:
- hfq (L1F29_19750): RNA chaperone Hfq [K03666]
- trpE (L1F29_11510): anthranilate synthase component I [K01657; EC 4.1.3.27]
- L1F29_03000: long-chain fatty acid--CoA ligase [K01897; EC 6.2.1.3]
- ribD (L1F29_11195): bifunctional diaminohydroxyphosphoribosylaminopyrimidine deaminase/5-amino-6-(5-phosphoribosylamino)uracil reductase RibD [K11752; EC 3.5.4.26, 1.1.1.193]
- L1F29_24575: accessory gene regulator
- L1F29_25910: accessory gene regulator
- L1F29_25085: response regulator transcription factor [K14983]
- L1F29_32205: peptide ABC transporter substrate-binding protein [K15580]
- L1F29_32200: ABC transporter permease [K15581]
- L1F29_32195: ABC transporter permease [K15582]
- L1F29_32190: ABC transporter ATP-binding protein [K15583]
- L1F29_02355: ABC transporter substrate-binding protein [K02035]
- L1F29_21580: ABC transporter substrate-binding protein [K02035]
- L1F29_27055: ABC transporter substrate-binding protein [K02035]
- L1F29_28350: oligopeptide ABC transporter substrate-binding protein [K02035]
- L1F29_02345: ABC transporter permease [K02033]
- L1F29_21575: ABC transporter permease [K02033]
- L1F29_27060: ABC transporter permease [K02033]
- L1F29_28340: ABC transporter permease [K02033]
- L1F29_02350: ABC transporter permease [K02034]
- L1F29_21570: ATP-binding cassette domain-containing protein [K02031]
- L1F29_27065: ABC transporter permease [K02034]
- L1F29_28345: ABC transporter permease [K02034]
- L1F29_02360: ABC transporter ATP-binding protein [K02031]
- L1F29_27070: ABC transporter ATP-binding protein [K02031]
- L1F29_28330: ABC transporter ATP-binding protein [K02031]
- L1F29_02365: dipeptide ABC transporter ATP-binding protein [K02032]
- L1F29_27075: ABC transporter ATP-binding protein [K02032]
- L1F29_28335: ATP-binding cassette domain-containing protein [K02032]
- L1F29_32185: ATP-binding cassette domain-containing protein [K02032]
- L1F29_34040: YidC/Oxa1 family membrane protein insertase [K03217]
- secE (L1F29_31325): preprotein translocase subunit SecE [K03073]
- secG (L1F29_01565): preprotein translocase subunit SecG [K03075]
- secY (L1F29_31150): preprotein translocase subunit SecY [K03076]
- yajC (L1F29_21890): preprotein translocase subunit YajC [K03210]
- secA (L1F29_31605): preprotein translocase subunit SecA [K03070; EC 7.4.2.8]
- ftsY (L1F29_11865): signal recognition particle-docking protein FtsY [K03110]
- ffh (L1F29_11875): signal recognition particle protein [K03106; EC 3.6.5.4]
- L1F29_31750: response regulator transcription factor [K07692]
- L1F29_01265: response regulator [K02490]
- L1F29_19445: response regulator [K02490]
- spo0A (L1F29_11005): sporulation transcription factor Spo0A [K07699]

This pathway is Quorum sensing - Paenibacillus spongiae.
KEGG pathway pspn02024
Class: Cellular Processes > Cellular community - prokaryotes
